tRNA modification in Tabrizicola piscis K13M18

Genome GCF_003940805.1 (Alphaproteobacteria); 35 of 67 orthologous groups present.

- DusA, tRNA-dihydrouridine synthase (COG0042; EC 1.3.1.91): EI545_RS01785 (WP_245990392.1, 323 aa), EI545_RS17910 (WP_245990163.1, 314 aa)
  (1) 5,6-dihydrouridine(20) in tRNA + NADP(+) = uridine(20) in tRNA + NADPH + H(+). (2) 5,6-dihydrouridine(20) in tRNA + NAD(+) = uridine(20) in tRNA + NADH + H(+)
- MiaA, tRNA A37 N6-isopentenylltransferase MiaA (COG0324; EC 2.5.1.75): EI545_RS01230 (WP_125323773.1, 288 aa)
  adenosine(37) in tRNA + dimethylallyl diphosphate = N(6)-dimethylallyladenosine(37) in tRNA + diphosphate
- MiaB, tRNA A37 methylthiotransferase MiaB (COG0621; EC 2.8.4.3): EI545_RS06175 (WP_125324656.1, 439 aa), EI545_RS11900 (WP_125325676.1, 416 aa), EI545_RS15330 (WP_125326276.1, 464 aa)
  N(6)-dimethylallyladenosine(37) in tRNA + (sulfur carrier)-SH + AH2 + 2 S-adenosyl-L-methionine = 2-methylsulfanyl-N(6)-dimethylallyladenosine(37) in tRNA + (sulfur carrier)-H + 5'-deoxyadenosine + L-methionine + A + S-adenosyl-L-homocysteine + 2 H(+)
- TsaB, tRNA A37 threonylcarbamoyladenosine modification protein TsaB (COG1214): EI545_RS13820 (WP_125326013.1, 208 aa)
- TsaC, tRNA A37 threonylcarbamoyladenosine synthetase subunit TsaC/SUA5/YrdC (COG0009; EC 2.7.7.87): EI545_RS09835 (WP_125325310.1, 314 aa)
  L-threonine + hydrogencarbonate + ATP = L-threonylcarbamoyladenylate + diphosphate + H2O
- TsaD, tRNA A37 threonylcarbamoyltransferase TsaD (COG0533; EC 2.3.1.234): EI545_RS11510 (WP_125325608.1, 361 aa)
  L-threonylcarbamoyladenylate + adenosine(37) in tRNA = N(6)-L-threonylcarbamoyladenosine(37) in tRNA + AMP + H(+)
- TsaE, tRNA A37 threonylcarbamoyladenosine biosynthesis protein TsaE (COG0802): EI545_RS11585 (WP_125325623.1, 158 aa)
- Bud32, tRNA A37 threonylcarbamoyltransferase component Bud32 (COG3642): EI545_RS07865 (WP_125324961.1, 241 aa)
- TrmB, tRNA G46 N7-methylase TrmB (COG0220; EC 2.1.1.33): EI545_RS06130 (WP_125324648.1, 233 aa)
  guanosine(46) in tRNA + S-adenosyl-L-methionine = N(7)-methylguanosine(46) in tRNA + S-adenosyl-L-homocysteine
- TrmD, tRNA G37 N-methylase TrmD (COG0336; EC 2.1.1.228): EI545_RS12920 (WP_125325848.1, 283 aa)
  guanosine(37) in tRNA + S-adenosyl-L-methionine = N(1)-methylguanosine(37) in tRNA + S-adenosyl-L-homocysteine + H(+)
- MnmA, tRNA U34 2-thiouridine synthase MnmA/TrmU, contains the PP-loop ATPase domain (COG0482; EC 2.8.1.13): EI545_RS01165 (WP_125323762.1, 378 aa)
  S-sulfanyl-L-cysteinyl-[protein] + uridine(34) in tRNA + AH2 + ATP = 2-thiouridine(34) in tRNA + L-cysteinyl-[protein] + A + AMP + diphosphate + H(+)
- MnmC, tRNA U34 5-methylaminomethyl-2-thiouridine-forming methyltransferase MnmC (COG4121; EC 2.1.1.61): EI545_RS08580 (WP_125325090.1, 227 aa)
  5-aminomethyl-2-thiouridine(34) in tRNA + S-adenosyl-L-methionine = 5-methylaminomethyl-2-thiouridine(34) in tRNA + S-adenosyl-L-homocysteine + H(+)
- MnmE, tRNA U34 5-carboxymethylaminomethyl modifying GTPase MnmE/TrmE (COG0486): EI545_RS10810 (WP_125325487.1, 428 aa)
- MnmG, tRNA U34 5-carboxymethylaminomethyl modifying enzyme MnmG/GidA (COG0445): EI545_RS10815 (WP_164517269.1, 621 aa)
- PcnB, tRNA nucleotidyltransferase/poly(A) polymerase (COG0617; EC 2.7.7.72): EI545_RS10670 (WP_125325460.1, 381 aa)
  a tRNA precursor + 2 CTP + ATP = a tRNA with a 3' CCA end + 3 diphosphate
- QueA, S-adenosylmethionine:tRNA-ribosyltransferase-isomerase (queuine synthetase) (COG0809; EC 2.4.99.17): EI545_RS19895 (WP_125327093.1, 347 aa)
  7-aminomethyl-7-carbaguanosine(34) in tRNA + S-adenosyl-L-methionine = epoxyqueuosine(34) in tRNA + adenine + L-methionine + 2 H(+)
- QueG, Epoxyqueuosine reductase QueG (queuosine biosynthesis) (COG1600; EC 1.17.99.6): EI545_RS10290 (WP_125325391.1, 349 aa)
  epoxyqueuosine(34) in tRNA + AH2 = queuosine(34) in tRNA + A + H2O
- SelU, tRNA 2-selenouridine synthase SelU, contains rhodanese domain (COG2603; EC 2.5.1.-): EI545_RS13540 (WP_125327501.1, 350 aa)
- SpoU, tRNA G18 (ribose-2'-O)-methylase SpoU (COG0566; EC 2.1.1.34): EI545_RS16660 (WP_125326502.1, 266 aa)
  guanosine(18) in tRNA + S-adenosyl-L-methionine = 2'-O-methylguanosine(18) in tRNA + S-adenosyl-L-homocysteine + H(+)
- TadA, tRNA(Arg) A34 adenosine deaminase TadA (COG0590; EC 3.5.4.33): EI545_RS15560 (WP_125326315.1, 153 aa)
  adenosine(34) in tRNA + H2O + H(+) = inosine(34) in tRNA + NH4(+)
- RluF, tRNA(Tyr)-35 pseudouridylate synthase RluF (COG1187): EI545_RS15555 (WP_125326314.1, 383 aa), EI545_RS19650 (WP_125327735.1, 176 aa)
- Tgt, Queuine/archaeosine tRNA-ribosyltransferase (COG0343; EC 2.4.2.29): EI545_RS19750 (WP_125327071.1, 376 aa)
  7-aminomethyl-7-carbaguanine + guanosine(34) in tRNA = 7-aminomethyl-7-carbaguanosine(34) in tRNA + guanine
- TilS, tRNA(Ile)-lysidine synthase TilS/MesJ or tRNA-C32 2-thiocytidine synthase TtcA (COG0037; EC 6.3.4.19;EC 2.8.1.-): EI545_RS05925 (WP_164517231.1, 399 aa), EI545_RS07815 (WP_125324952.1, 293 aa)
  cytidine(34) in tRNA(Ile2) + L-lysine + ATP = lysidine(34) in tRNA(Ile2) + AMP + diphosphate + H(+)
- Trm4, tRNA-C34 or C48 C5-methylase Trm4/Trm9 (COG0144; EC:2.1.1.229;EC 2.1.1.-): EI545_RS00260 (WP_125323564.1, 381 aa), EI545_RS09310 (WP_125325216.1, 407 aa)
  5-(carboxymethyl)uridine(34) in tRNA + S-adenosyl-L-methionine = 5-(2-methoxy-2-oxoethyl)uridine(34) in tRNA + S-adenosyl-L-homocysteine
- Trm7, tRNA-C32/G34 (ribose-2'-O)-methylase Trm7 (COG0293; EC 2.1.1.205): EI545_RS20200 (WP_125327150.1, 240 aa)
  cytidine(32)/guanosine(34) in tRNA + 2 S-adenosyl-L-methionine = 2'-O-methylcytidine(32)/2'-O-methylguanosine(34) in tRNA + 2 S-adenosyl-L-homocysteine + 2 H(+)
- TrmA, tRNA/tmRNA/rRNA uracil-C5-methylase, TrmA/RlmC/RlmD family (COG2265; EC 2.1.1.35;EC 2.1.1.189;EC 2.1.1.190): EI545_RS10655 (WP_125325458.1, 405 aa)
  uridine(54) in tRNA + S-adenosyl-L-methionine = 5-methyluridine(54) in tRNA + S-adenosyl-L-homocysteine + H(+); uridine(747) in 23S rRNA + S-adenosyl-L-methionine = 5-methyluridine(747) in 23S rRNA + S-adenosyl-L-homocysteine + H(+); uridine(1939) in 23S rRNA + S-adenosyl-L-methionine = 5-methyluridine(1939) in 23S rRNA + S-adenosyl-L-homocysteine + H(+)
- TrmFO, Folate-dependent tRNA-U54 methylase TrmFO/GidA (COG1206; EC 2.1.1.74): EI545_RS01125 (WP_125323755.1, 443 aa)
  (1) uridine(54) in tRNA + (6R)-5,10-methylene-5,6,7,8-tetrahydrofolate + NADH + H(+) = 5-methyluridine(54) in tRNA + (6S)-5,6,7,8-tetrahydrofolate + NAD(+). (2) uridine(54) in tRNA + (6R)-5,10-methylene-5,6,7,8-tetrahydrofolate + NADPH + H(+) = 5-methyluridine(54) in tRNA + (6S)-5,6,7,8-tetrahydrofolate + NADP(+)
- TrmJ, tRNA-C32,U32 (ribose-2'-O)-methylase TrmJ or a related methyltransferase (COG0565; EC 2.1.1.200): EI545_RS03065 (WP_125327217.1, 245 aa)
  (1) cytidine(32) in tRNA + S-adenosyl-L-methionine = 2'-O-methylcytidine(32) in tRNA + S-adenosyl-L-homocysteine + H(+). (2) uridine(32) in tRNA + S-adenosyl-L-methionine = 2'-O-methyluridine(32) in tRNA + S-adenosyl-L-homocysteine + H(+)
- Dcm, tRNA-C38 C5-methylase DNMT2/TRDMT1 (COG0270; EC 2.1.1.204): EI545_RS02365 (WP_245990248.1, 422 aa), EI545_RS05375 (WP_125324520.1, 372 aa), EI545_RS08890 (WP_125325145.1, 496 aa)
  cytidine(38) in tRNA + S-adenosyl-L-methionine = 5-methylcytidine(38) in tRNA + S-adenosyl-L-homocysteine + H(+)
- CmoM, tRNA-U34 5-carboxymethoxyuridine methylase CmoM (COG2227; EC:2.1.1.-): EI545_RS05150 (WP_125324481.1, 218 aa), EI545_RS06380 (WP_164517235.1, 282 aa), EI545_RS10225 (WP_125325381.1, 245 aa), EI545_RS15505 (WP_125326306.1, 286 aa), EI545_RS18815 (WP_125326904.1, 221 aa)
- TapT, tRNA-U47 aminocarboxypropyltransferase TapT (COG1187; EC:2.5.1.25): EI545_RS15555 (WP_125326314.1, 383 aa), EI545_RS19650 (WP_125327735.1, 176 aa)
  a uridine in tRNA + S-adenosyl-L-methionine = a 3-[(3S)-3-amino-3-carboxypropyl]uridine in tRNA + S-methyl-5'-thioadenosine + H(+)
- TrmN6, tRNA1(Val) A37 N6-methylase TrmN6 (COG4123; EC 2.1.1.223): EI545_RS10345 (WP_125325400.1, 252 aa), EI545_RS21140 (WP_245990456.1, 522 aa)
  adenosine(37) in tRNA1(Val) + S-adenosyl-L-methionine = N(6)-methyladenosine(37) in tRNA1(Val) + S-adenosyl-L-homocysteine + H(+)
- TrmO, tRNA (Thr-GGU) A37 N6-methylase (COG1720; EC 2.1.1.-): EI545_RS16365 (WP_216842466.1, 178 aa)
- TruA, tRNA-U38,U39,U40 pseudouridine synthase TruA (COG0101; EC 5.4.99.12): EI545_RS07515 (WP_125324898.1, 257 aa)
  uridine(38/39/40) in tRNA = pseudouridine(38/39/40) in tRNA
- TruB, tRNA-U55 pseudouridine synthase TruB (COG0130; EC 5.4.99.25): EI545_RS09280 (WP_125325210.1, 300 aa)
  uridine(55) in tRNA = pseudouridine(55) in tRNA
Not found in this genome: MiaE (COG4445), TcdA (COG1179), Pcc1 (COG2892), Trm11 (COG1041), QueC (COG0603), QueD (COG0720), QueE (COG0602), QueFC (COG0780), CCA1 (COG1746), Cgi121 (COG1617), Gcd14 (COG2519), Pus10 (COG1258), SEN2 (COG1676), Tan1 (COG1818), Thg1 (COG4021), TiaS (COG1571), TmcA (COG1444), TmcAL (COG1323), Trl1 (COG5324), Trm5 (COG2520), CmoB (COG0500), TrmK (COG2384), TrmL (COG0219), TrmR (COG4122), TrmY (COG1901), Trm1 (COG1867), Trm10 (COG2419), Trm14 (COG0116), TruD (COG0585), Tyw1 (COG0731), Tyw3 (COG1590),  (COG2117)
